L-valine biosynthesis in Phaeocystidibacter marisrubri

Class: Amino-acid biosynthesis. Proteins placed by automatic annotation (unreviewed entries).

Sub-pathway: L-valine from pyruvate
Step 4 of 4: branched-chain-amino-acid transaminase (EC 2.6.1.42). Genes: F8C82_02905 (A0A6L3ZID1)
  L-valine + 2-oxoglutarate = 3-methyl-2-oxobutanoate + L-glutamate [RHEA:24813]
  L-isoleucine + 2-oxoglutarate = (S)-3-methyl-2-oxopentanoate + L-glutamate [RHEA:24801]
  L-leucine + 2-oxoglutarate = 4-methyl-2-oxopentanoate + L-glutamate [RHEA:18321]
